Organism: Spirodela polyrhiza
Source: MapMan bin assignment (PLAZA 5.0)

Genes assigned to this bin (2):
- Spipo19G0017400
- Spipo8G0057400

MapMan bin: Nutrient uptake > nitrogen assimilation > nitrate uptake system > nitrate transporter (NRT2)
Identifier: 25.1.2.5
Parent bin: Nutrient uptake > nitrogen assimilation > nitrate uptake system
